Organism: Stutzerimonas nosocomialis. Proteins placed by automatic annotation (unreviewed entries).

Member: 6-carboxytetrahydropterin synthase (EC 4.1.2.50). Genes: queD (DN820_14570, A0A5R9QC05)
  7,8-dihydroneopterin 3'-triphosphate + H2O = 6-carboxy-5,6,7,8-tetrahydropterin + triphosphate + acetaldehyde + 2 H(+) [RHEA:27966]
Member: 7-carboxy-7-deazaguanine synthase (EC 4.3.99.3). Genes: queE (DN820_09210, A0A5R9QYE9)
  6-carboxy-5,6,7,8-tetrahydropterin + H(+) = 7-carboxy-7-carbaguanine + NH4(+) [RHEA:27974]
Member: 7-cyano-7-deazaguanine synthase (EC 6.3.4.20). Genes: queC (DN820_09205, A0A5R9QY75)
  7-carboxy-7-carbaguanine + NH4(+) + 2 ATP = 7-cyano-7-carbaguanine + 2 AMP + 2 diphosphate + 2 H(+) [RHEA:27982]

Pathway: 7-cyano-7-deazaguanine biosynthesis (purine metabolism) in Stutzerimonas nosocomialis.
